Organism: Marchantia polymorpha
Source: MapMan bin assignment (PLAZA 5.0)

Genes assigned to this bin (1):
- Mapoly0023s0090

MapMan bin: RNA biosynthesis > RNA polymerase III-dependent transcription > TFIIIb transcription factor complex > component BDP1
Identifier: 15.4.3.2
Parent bin: RNA biosynthesis > RNA polymerase III-dependent transcription > TFIIIb transcription factor complex
